Selenocompound metabolism - Mycoplasma mycoides subsp. mycoides izsam_mm5713
KEGG pathway mmyi00450
Organism: Mycoplasma mycoides subsp. mycoides izsam_mm5713 (Prokaryotes > Bacteria > Mycoplasmatota > Mycoplasma)
Projected from a reference pathway through KEGG orthologs, so not all of it need apply to this organism.
Class: Metabolism > Metabolism of other amino acids

Reactions
- L-Selenocysteine => L-Alanine + Hydrogen selenide. L-Selenocysteine + Reduced acceptor <=> Hydrogen selenide + L-Alanine + Acceptor (R03599, EC 4.4.1.16). Catalysed by cysteine desulfurase / selenocysteine lyase: csd (mycmycITA_00539).
- L-Selenocystathionine => Selenohomocysteine. L-Selenocystathionine + H2O <=> Selenohomocysteine + Ammonia + Pyruvate (R04941, EC 4.4.1.13). Catalysed by cysteine-S-conjugate beta-lyase: patB_1 (mycmycITA_00836), patB_2 (mycmycITA_00848).
- L-Selenomethionine => Selenomethionyl-tRNA(Met). ATP + L-Selenomethionine + tRNA(Met) <=> AMP + Diphosphate + Selenomethionyl-tRNA(Met) (R04773, EC 6.1.1.10). Catalysed by methionyl-tRNA synthetase: metG (mycmycITA_00012).
- Selenite => Hydrogen selenide. Hydrogen selenide + 3 NADP+ + 3 H2O <=> Selenite + 3 NADPH + 5 H+ (R03596, EC 1.8.1.9). Catalysed by thioredoxin reductase (NADPH): trxB_2 (mycmycITA_00992).
- Methylselenic acid => Methaneselenol. 2 NADPH + 2 H+ + Methylselenic acid <=> 2 NADP+ + 2 H2O + Methaneselenol (R09372, EC 1.8.1.9). Catalysed by thioredoxin reductase (NADPH): trxB_2.
